# Solute transport > carrier-mediated transport > DMT superfamily > glutathione transporter (CLT)

Organism: Triticum dicoccoides
Source: MapMan bin assignment (PLAZA 5.0)

Genes assigned to this bin (6):
LOC119300630, TRIDC3AG070490, TRIDC3BG079600, TRIDC4AG005630, TRIDC4BG045280, TRIDC5BG017780

Identifier: 24.2.1.3
Parent bin: Solute transport > carrier-mediated transport > DMT superfamily
